A KEGG organism pathway
Organism: Perca fluviatilis (European perch) (Eukaryotes > Animals > Fishes > other Teleostei)
The steps and any description are KEGG's general ones. This genome's genes are matched to them by orthology.
Only part of this genome's gene assignments is listed here.

[Reaction sequence 1 (genes listed for only part of it)]
(1) Uracil <=> 5,6-Dihydrouracil. 5,6-Dihydrouracil + NADP+ <=> Uracil + NADPH + H+ (R00978, EC 1.3.1.2). Catalysed by dihydropyrimidine dehydrogenase (NADP+): dpydb (120569004).
(2) 5,6-Dihydrouracil <=> 3-Ureidopropionate. Reaction R02269.
(3) 3-Ureidopropionate => beta-Alanine. 3-Ureidopropionate + H2O <=> beta-Alanine + CO2 + Ammonia (R00905, EC 3.5.1.6). Catalysed by beta-ureidopropionase: upb1 (120561388).
(4) New starting compound: Thymine <=> (R)-5,6-Dihydrothymine. (R)-5,6-Dihydrothymine + NADP+ <=> Thymine + NADPH + H+ (R01415, EC 1.3.1.2). Catalysed by dihydropyrimidine dehydrogenase (NADP+): dpydb.
(5) (R)-5,6-Dihydrothymine <=> (R)-3-Ureidoisobutyrate. Reaction R03055.
(6) (R)-3-Ureidoisobutyrate => (R)-3-Amino-2-methylpropanoate. (R)-3-Ureidoisobutyrate + H2O <=> (R)-3-Amino-2-methylpropanoate + CO2 + Ammonia (R04666, EC 3.5.1.6). Catalysed by beta-ureidopropionase: upb1.

[Reaction sequence 2 (genes listed for only part of it)]
(1) UMP <=> UDP. ATP + UMP <=> ADP + UDP (R00158, EC 2.7.4.14). Catalysed by UMP-CMP kinase: cmpk1 (120568079).
(2) UDP <=> UTP. Reaction R00156.
(3) UTP => CTP. ATP + UTP + Ammonia <=> ADP + Orthophosphate + CTP (R00571, EC 6.3.4.2). Catalysed by CTP synthase: 120561962, ctps1a (120571668). Alternatively: ATP + UTP + L-Glutamine + H2O <=> ADP + Orthophosphate + CTP + L-Glutamate (R00573, EC 6.3.4.2). Catalysed by CTP synthase: 120561962, ctps1a.
(4) CTP <=> CDP. Reaction R00570.

[Further reactions]
L-Glutamine => Carbamoyl phosphate. 2 ATP + L-Glutamine + HCO3- + H2O <=> 2 ADP + Orthophosphate + L-Glutamate + Carbamoyl phosphate (R00575, EC 6.3.5.5). Catalysed by carbamoyl-phosphate synthase / aspartate carbamoyltransferase / dihydroorotase: cad (120546433).
Carbamoyl phosphate => N-Carbamoyl-L-aspartate. Carbamoyl phosphate + L-Aspartate <=> Orthophosphate + N-Carbamoyl-L-aspartate (R01397, EC 2.1.3.2). Catalysed by carbamoyl-phosphate synthase / aspartate carbamoyltransferase / dihydroorotase: cad.
N-Carbamoyl-L-aspartate <=> (S)-Dihydroorotate. (S)-Dihydroorotate + H2O <=> N-Carbamoyl-L-aspartate (R01993, EC 3.5.2.3). Catalysed by carbamoyl-phosphate synthase / aspartate carbamoyltransferase / dihydroorotase: cad.
dTMP => dTDP. ATP + dTMP <=> ADP + dTDP (R02094, EC 2.7.4.9). Catalysed by dTMP kinase: dtymk (120565464).
UMP => Uridine. UMP + H2O <=> Uridine + Orthophosphate (R00963, EC 3.1.3.5). Catalysed by 5'-nucleotidase: nt5c2l1 (120545905), nt5c1bb (120546348), nt5c2a (120547723), 120548707, nt5c2b (120548974), 120550941, nt5c1aa (120571103).
Uridine => UMP. ATP + Uridine <=> ADP + UMP (R00964, EC 2.7.1.48). Catalysed by uridine kinase: uck1 (120545131), si:ch211-243j20.2 (120546924), uckl1a (120558419), uckl1b (120558948), uck2a (120566109), uck2b (120568284).
Uracil <=> Pseudouridine 5'-phosphate. Uracil + D-Ribose 5-phosphate <=> Pseudouridine 5'-phosphate + H2O (R01055, EC 4.2.1.70). Catalysed by pseudouridylate synthase / pseudouridine kinase: zgc:136858 (120563939).
Uridine => UMP. UTP + Uridine <=> UDP + UMP (R00967). Catalysed by uridine kinase: uck1, si:ch211-243j20.2, uckl1a, uckl1b, uck2a, uck2b.
Uridine => UMP. GTP + Uridine <=> GDP + UMP (R00968, EC 2.7.1.48). Catalysed by uridine kinase: uck1, si:ch211-243j20.2, uckl1a, uckl1b, uck2a, uck2b.
Uridine => UMP. ITP + Uridine <=> IDP + UMP (R00970). Catalysed by uridine kinase: uck1, si:ch211-243j20.2, uckl1a, uckl1b, uck2a, uck2b.
Uridine <=> Uracil. Uridine + Orthophosphate <=> Uracil + alpha-D-Ribose 1-phosphate (R01876, EC 2.4.2.3). Catalysed by uridine phosphorylase: upp1 (120562865), upp2 (120570320).
Uridine => UMP. dGTP + Uridine <=> dGDP + UMP (R01880). Catalysed by uridine kinase: uck1, si:ch211-243j20.2, uckl1a, uckl1b, uck2a, uck2b.
Uridine => UMP. dTTP + Uridine <=> dTDP + UMP (R02097). Catalysed by uridine kinase: uck1, si:ch211-243j20.2, uckl1a, uckl1b, uck2a, uck2b.
Uridine => UMP. dCTP + Uridine <=> dCDP + UMP (R02327). Catalysed by uridine kinase: uck1, si:ch211-243j20.2, uckl1a, uckl1b, uck2a, uck2b.
Uridine => UMP. dUTP + Uridine <=> dUDP + UMP (R02332). Catalysed by uridine kinase: uck1, si:ch211-243j20.2, uckl1a, uckl1b, uck2a, uck2b.
UDP => UMP. UDP + H2O <=> UMP + Orthophosphate (R00155, EC 3.6.1.6). Catalysed by ectonucleoside triphosphate diphosphohydrolase 5/6: entpd5a (120548745); ectonucleoside triphosphate diphosphohydrolase 4: entpd4 (120561311).
dUMP => dUDP. ATP + dUMP <=> ADP + dUDP (R02098, EC 2.7.4.9). Catalysed by dTMP kinase: dtymk.
dUMP => Deoxyuridine. dUMP + H2O <=> Deoxyuridine + Orthophosphate (R02102, EC 3.1.3.5, 3.1.3.89). Catalysed by 5'-nucleotidase: nt5c2l1, nt5c1bb, nt5c2a, 120548707, nt5c2b, 120550941, nt5c1aa; 5'-deoxynucleotidase: hddc2 (120547265).
Deoxyuridine => dUMP. ATP + Deoxyuridine <=> ADP + dUMP (R02099, EC 2.7.1.21). Catalysed by thymidine kinase: tk1 (120568000).
Deoxyuridine <=> Uracil. Deoxyuridine + Orthophosphate <=> Uracil + 2-Deoxy-D-ribose 1-phosphate (R02484, EC 2.4.2.3). Catalysed by uridine phosphorylase: upp1, upp2.
dTMP => Thymidine. dTMP + H2O <=> Thymidine + Orthophosphate (R01569, EC 3.1.3.5, 3.1.3.89). Catalysed by 5'-nucleotidase: nt5c2l1, nt5c1bb, nt5c2a, 120548707, nt5c2b, 120550941, nt5c1aa; 5'-deoxynucleotidase: hddc2.
Thymidine => dTMP. ATP + Thymidine <=> ADP + dTMP (R01567, EC 2.7.1.21). Catalysed by thymidine kinase: tk1.
dTTP => dTMP. dTTP + H2O <=> dTMP + Diphosphate (R11323, EC 3.6.1.9). Catalysed by ectonucleotide pyrophosphatase/phosphodiesterase family member 1/3: 120571122.
UTP => UMP. UTP + H2O <=> UMP + Diphosphate (R00662, EC 3.6.1.9). Catalysed by ectonucleotide pyrophosphatase/phosphodiesterase family member 1/3: 120571122.
CTP => CMP. CTP + H2O <=> CMP + Diphosphate (R00515, EC 3.6.1.9). Catalysed by ectonucleotide pyrophosphatase/phosphodiesterase family member 1/3: 120571122.
Cytidine => CMP. ATP + Cytidine <=> ADP + CMP (R00513, EC 2.7.1.48). Catalysed by uridine kinase: uck1, si:ch211-243j20.2, uckl1a, uckl1b, uck2a, uck2b.
CMP => Cytidine. CMP + H2O <=> Cytidine + Orthophosphate (R00511, EC 3.1.3.5). Catalysed by 5'-nucleotidase: nt5c2l1, nt5c1bb, nt5c2a, 120548707, nt5c2b, 120550941, nt5c1aa.
Cytidine => CMP. UTP + Cytidine <=> UDP + CMP (R00516). Catalysed by uridine kinase: uck1, si:ch211-243j20.2, uckl1a, uckl1b, uck2a, uck2b.
CMP <=> CDP. ATP + CMP <=> ADP + CDP (R00512, EC 2.7.4.14). Catalysed by UMP-CMP kinase: cmpk1.
dCMP => Deoxycytidine. dCMP + H2O <=> Deoxycytidine + Orthophosphate (R01664, EC 3.1.3.5, 3.1.3.89). Catalysed by 5'-nucleotidase: nt5c2l1, nt5c1bb, nt5c2a, 120548707, nt5c2b, 120550941, nt5c1aa; 5'-deoxynucleotidase: hddc2.
Deoxycytidine => dCMP. ATP + Deoxycytidine <=> ADP + dCMP (R01666, EC 2.7.1.74). Catalysed by deoxycitidine/deoxyadenosine/deoxyguanosine kinase: dck (120546100).
dCMP <=> dCDP. ATP + dCMP <=> ADP + dCDP (R01665, EC 2.7.4.14). Catalysed by UMP-CMP kinase: cmpk1.
Deoxycytidine => Deoxyuridine. Deoxycytidine + H2O <=> Deoxyuridine + Ammonia (R02485, EC 3.5.4.5). Catalysed by cytidine deaminase: zgc:103586 (120572298).
Cytidine => CMP. GTP + Cytidine <=> GDP + CMP (R00517, EC 2.7.1.48). Catalysed by uridine kinase: uck1, si:ch211-243j20.2, uckl1a, uckl1b, uck2a, uck2b.
Cytidine => CMP. dATP + Cytidine <=> dADP + CMP (R01548). Catalysed by uridine kinase: uck1, si:ch211-243j20.2, uckl1a, uckl1b, uck2a, uck2b.
Cytidine => Uridine. Cytidine + H2O <=> Uridine + Ammonia (R01878, EC 3.5.4.5). Catalysed by cytidine deaminase: zgc:103586.
Cytidine => CMP. dGTP + Cytidine <=> dGDP + CMP (R02091). Catalysed by uridine kinase: uck1, si:ch211-243j20.2, uckl1a, uckl1b, uck2a, uck2b.
Cytidine => CMP. dCTP + Cytidine <=> dCDP + CMP (R02371). Catalysed by uridine kinase: uck1, si:ch211-243j20.2, uckl1a, uckl1b, uck2a, uck2b.
Cytidine => CMP. dUTP + Cytidine <=> dUDP + CMP (R02372). Catalysed by uridine kinase: uck1, si:ch211-243j20.2, uckl1a, uckl1b, uck2a, uck2b.
P1,P4-Bis(5'-uridyl) tetraphosphate => UTP. P1,P4-Bis(5'-uridyl) tetraphosphate + H2O <=> UTP + UMP (R00969, EC 3.6.1.17). Catalysed by bis(5'-nucleosidyl)-tetraphosphatase: nudt2 (120558162).
Pseudouridine => Pseudouridine 5'-phosphate. ATP + Pseudouridine <=> ADP + Pseudouridine 5'-phosphate (R03315, EC 2.7.1.83). Catalysed by pseudouridylate synthase / pseudouridine kinase: zgc:136858.

This pathway is Pyrimidine metabolism - Perca fluviatilis (European perch).
KEGG pathway pflt00240
Class: Metabolism > Nucleotide metabolism
